Tricarboxylic acid cycle in Polynucleobacter asymbioticus QLW-P1DMWA-1

Class: Carbohydrate metabolism. Proteins placed by automatic annotation (unreviewed entries).

Sub-pathway: succinate from succinyl-CoA (ligase route)
Step 1 of 1: succinate--CoA ligase (ADP-forming) (EC 6.2.1.5); succinate--CoA ligase (GDP-forming) (EC 6.2.1.4). Genes: sucD (Pnuc_1830, A4SZX9)
  succinate + ATP + CoA = succinyl-CoA + ADP + phosphate [RHEA:17661]
  GTP + succinate + CoA = succinyl-CoA + GDP + phosphate [RHEA:22120]

Sub-pathway: fumarate from succinate (eukaryal route)
Step 1 of 1: succinate dehydrogenase (EC 1.3.5.1). Genes: Pnuc_0760 (A4SWW4)
  a quinone + succinate = fumarate + a quinol [RHEA:40523]

Sub-pathway: (S)-malate from fumarate
Step 1 of 1: fumarate hydratase (EC 4.2.1.2). Genes: fumC (Pnuc_1618, A4SZB8)
  (S)-malate = fumarate + H2O [RHEA:12460]

Sub-pathway: oxaloacetate from (S)-malate (quinone route)
Step 1 of 1: malate dehydrogenase (quinone) (EC 1.1.5.4). Genes: mqo (Pnuc_1616, A4SZB6)
  (S)-malate + a quinone = a quinol + oxaloacetate [RHEA:46012]

Sub-pathway: isocitrate from oxaloacetate
Step 1 of 2: citrate synthase (unknown stereospecificity) (EC 2.3.3.16); citrate (Si)-synthase (EC 2.3.3.1). Genes: Pnuc_0763 (A4SWW7)
  oxaloacetate + acetyl-CoA + H2O = citrate + CoA + H(+) [RHEA:16845]
Step 2 of 2: aconitate hydratase (EC 4.2.1.3); 2-methylisocitrate dehydratase (EC 4.2.1.99). Genes: Pnuc_0942 (A4SXE4)
  citrate = D-threo-isocitrate [RHEA:10336]
  (2S,3R)-3-hydroxybutane-1,2,3-tricarboxylate = 2-methyl-cis-aconitate + H2O [RHEA:17941]

Not placed at a step:
Other members. Genes: Pnuc_0759 (A4SWW3)
